Amino acid metabolism > serine group amino acid biosynthesis > non-photorespiratory serine > phosphoglycerate dehydrogenase
Cucumis sativus, MapMan bin assignment (MapMan store resource 536)

Identifier: 4.4.1.1
Parent bin: Amino acid metabolism > serine group amino acid biosynthesis > non-photorespiratory serine

Genes assigned to this bin (2):
- csav3_3g031190
- csav3_3g018240
